AGORA2 Kocuria palustris CD07 3: Unassigned
Organism: Kocuria palustris CD07 3
5 reactions and 6 genes.
Reactions are grouped by the subsystem they have in other AGORA2 strains.

reaction | equation | compartment | EC | gene rule | PMID
r0318i: Propanoate:CoA ligase (AMP-forming) irreversible | ATP + H+ + Propionate -> Propinol adenylate + Diphosphate | cytoplasm | - | Kocuria_palustris_CD07_3__.RAST.CDS.194 or Kocuria_palustris_CD07_3__.RAST.CDS.40 or Kocuria_palustris_CD07_3__.RAST.CDS.1841 | -
r0220: Propinol Adenylate:Coa Ligase (AMP-Forming) Ec:6.2.1.17 Ec:6.2.1.1 | Propinol adenylate + CoA <-> AMP + H+ + Propanoyl-CoA | cytoplasm | 6.2.1.17 | Kocuria_palustris_CD07_3__.RAST.CDS.1841 or Kocuria_palustris_CD07_3__.RAST.CDS.40 or Kocuria_palustris_CD07_3__.RAST.CDS.194 | -
r0339: ATP:(R)-Glycerate 3-Phosphotransferase Ec:2.7.1.31 | ATP + D-glycerate -> 3-Phospho-D-glycerate + ADP + H+ | cytoplasm | 2.7.1.31 | Kocuria_palustris_CD07_3__.RAST.CDS.460 or Kocuria_palustris_CD07_3__.RAST.CDS.1245 | -
r0422: Isocitrate:NADP+ Oxidoreductase (Decarboxylating) Ec:1.1.1.42 | Isocitrate + NADP+ <-> oxalatosuccinate(3-) + H+ + NADPH | cytoplasm | 1.1.1.42 | Kocuria_palustris_CD07_3__.RAST.CDS.998 | -
r0082: Oxalosuccinate:NADP+ Oxidoreductase (Decarboxylating) Ec:1.1.1.42 | oxalatosuccinate(3-) + H+ -> 2-Oxoglutarate + CO2 | cytoplasm | 1.1.1.42 | Kocuria_palustris_CD07_3__.RAST.CDS.998 | -